Malonyl-CoA biosynthesis in Gallibacterium genomosp. 3

Class: Lipid metabolism. Proteins placed by automatic annotation (unreviewed entries).

Sub-pathway: malonyl-CoA from acetyl-CoA
Step 1 of 1: biotin carboxylase (EC 6.3.4.14). Genes: QV01_05995 (A0A1A7NQY5)
  N(6)-biotinyl-L-lysyl-[protein] + hydrogencarbonate + ATP = N(6)-carboxybiotinyl-L-lysyl-[protein] + ADP + phosphate + H(+) [RHEA:13501]
Step 1 of 1: acetyl-CoA carboxytransferase (EC 2.1.3.15). Genes: accA (QV01_08315, A0A1A7NNI4), accD (QV01_00310, A0A1A7NWM3)
  N(6)-carboxybiotinyl-L-lysyl-[protein] + acetyl-CoA = N(6)-biotinyl-L-lysyl-[protein] + malonyl-CoA [RHEA:54728]
